1926276.3 (emmamglass/ProbioticsAndWomensHealth): Peptidoglycan biosynthesis
Organism: Actinomyces culturomici
8 reactions and 9 genes.
The model file names no subsystems; reactions are grouped by the subsystem or pathway that their identifiers have in BiGG, VMH, KEGG or MetaCyc, so a group may be only a fragment of its pathway.
The model names genes by KEGG entries, such as slac:SKTS_14590. These are probably homologs, not this organism's own genes.

reaction | equation | compartment | EC | gene rule | PMID
Udp-N-Acetylmuramoyl-L-Alanyl-D-Glutamyl-L-Lysine:Alanyl-D-Alanine Ligase (Adp-Forming) | UDP-N-acetylmuramoyl-L-alanyl-D-glutamyl-L-lysine + ATP + Ala-Ala ⇌ UDP-N-acetylmuramoyl-L-alanyl-D-glutamyl-L-lysyl-D-alanyl-D-alanine + ADP + Phosphate + H+ | cytosol | 6.3.2.10 | slac:SKTS_14590 or hmo:HM1_1592 or soo:FBF35_06560 | -
Undecaprenyl-diphosphate phosphohydrolase | Bactoprenyl diphosphate + H2O → Undecaprenylphosphate + Phosphate + 2 H+ | cytosol | 3.6.1.27 | ccg:CCASEI_03170 or avu:BK816_03940 or avc:NCTC10951_01946 | -
Udpmurac(Oyl-L-Ala-D-Gamma-Glu-L-Lys-D-Ala-D-Ala):Undecaprenyl-Phosphate Phospho-N-Acetylmuramoyl-Pentapeptide-Transferase | UDPMurAc(oyl-L-Ala-D-gamma-Glu-L-Lys-D-Ala-D-Ala) + Undecaprenylphosphate ⇌ MurAc(oyl-L-Ala-D-gamma-Glu-L-Lys-D-Ala-D-Ala)-diphospho- undecaprenol + UMP | cytosol | 2.7.8.13 | soo:FBF35_06555 | -
Udp-N-Acetylmuramoyl-L-Alanyl-Gamma-D-Glutamyl-Meso-2,6-Diaminopimeloyl-D-Alanyl-D-Alanine:Undecaprenyl-Phosphate Phospho-N-Acetylmuramoyl-Pentapeptide-Transferase | Undecaprenylphosphate + UDP-N-acetylmuramoyl-L-alanyl-D-glutamyl-6-carboxy-L-lysyl-D-alanyl- D-alanine ⇌ UMP + Undecaprenyl-diphospho-N-acetylmuramoyl-L-alanyl-D-glutamyl-meso-2-6-diaminopimeloyl-D-alanyl-D-alanine | cytosol | 2.7.8.13 | soo:FBF35_06555 | -
Udp-N-Acetyl-D-Glucosamine:Undecaprenyl-Diphospho-N-Acetylmuramoyl-L-Alanyl-Gamma-D-Glutamyl-Meso-2,6-Diaminopimeloyl-D-Alanyl-D-Alanine 4-Beta-N-Acetylglucosaminlytransferase | Undecaprenyl-diphospho-N-acetylmuramoyl-L-alanyl-D-glutamyl-meso-2-6-diaminopimeloyl-D-alanyl-D-alanine + UDP-N-acetylglucosamine ⇌ Undecaprenyl-diphospho-N-acetylmuramoyl--N-acetylglucosamine-L-ala-D-glu-meso-2-6-diaminopimeloyl-D-ala-D-ala + UDP | cytosol | 2.4.1.227 | lxy:O159_16300 or soo:FBF35_06540 | -
Udp-N-Acetyl-D-Glucosamine:N-Acetyl-Alpha-D-Muramyl(Oyl-L-Ala-Gamma-D-Glu-L-Lys-D-Ala-D-Ala)-Diphosphoundecaprenol 4-Beta-N-Acetylglucosaminlytransferase | MurAc(oyl-L-Ala-D-gamma-Glu-L-Lys-D-Ala-D-Ala)-diphospho- undecaprenol + UDP-N-acetylglucosamine ⇌ Undecaprenyl-diphospho-N-acetylmuramoyl-(N-acetylglucosamine)-L-alanyl-gamma-D-glutamyl-L-lysyl-D-alanyl-D-alanine + UDP | cytosol | 2.4.1.227 | lxy:O159_16300 or soo:FBF35_06540 | -
UDP-N-acetylmuramoyl-L-alanyl-D-glutamate:L-lysine ligase | ATP + L-Lysine + UDP-N-acetylmuramoyl-L-alanyl-D-glutamate → UDP-N-acetylmuramoyl-L-alanyl-gamma-D-glutamyl-L-lysine + ADP + Phosphate + H+ | cytosol | 6.3.2.7 | - | -
UDP-N-acetylmuramoyl-L-alanyl-D-glutamyl-L-lysine:alanyl-D-alanine | UDP-N-acetylmuramoyl-L-alanyl-gamma-D-glutamyl-L-lysine + ATP + Ala-Ala → UDPMurAc(oyl-L-Ala-D-gamma-Glu-L-Lys-D-Ala-D-Ala) + ADP + Phosphate + H+ | cytosol | 6.3.2.10 | - | -

Genes: slac:SKTS_14590, hmo:HM1_1592, soo:FBF35_06560, ccg:CCASEI_03170, avu:BK816_03940, avc:NCTC10951_01946, lxy:O159_16300, soo:FBF35_06540, soo:FBF35_06555